Human T-cell leukemia virus 1 infection - Oryctolagus cuniculus (rabbit)
KEGG pathway ocu05166
Organism: Oryctolagus cuniculus (rabbit) (Eukaryotes > Animals > Mammals > Lagomorpha)
Genes are placed on KEGG's reference pathway by orthology. The organism may not use every step.
Class: Human Diseases > Infectious disease: viral

Human T-cell leukemia virus type 1 (HTLV-1) is a pathogenic retrovirus that is associated with adult T-cell leukemia/lymphoma (ATL). It is also strongly implicated in non-neoplastic chronic inflammatory diseases such as HTLV-1-associated myelopathy/tropical spastic paraparesis (HAM/TSP). Expression of Tax, a viral regulatory protein is critical to the pathogenesis. Tax is a transcriptional co-factor that interfere several signaling pathways related to anti-apoptosis or cell proliferation. The modulation of the signaling by Tax involve its binding to transcription factors like CREB/ATF, NF-kappa B, and SRF.

## Interactions and regulation (reference wiring, genes placed by orthology)
- MYC induces expression of CCND2.
- ITGAL/ITGB2 binds ICAM1.
- ICAM1 activates HRAS group (HRAS, KRAS, NRAS, 127489236 [KRAS]).
- HRAS group activates MAP2K1/127489461 [MAP2K1].
- MAP2K1/127489461 [MAP2K1] activates MAPK1/MAPK3.
- ICAM1 binds ITGAL/ITGB2.
- CALR indirectly activates Calcium cation.
- Calcium cation activates PPP3CA group (PPP3CA, PPP3CB, PPP3CC, PPP3R2).
- PPP3CA group activates NFATC1 group (NFATC1, NFATC2, NFATC3, NFATC4) by dephosphorylation.
- NFATC1 group induces expression of IL2.
- CANX indirectly activates Calcium cation.
- IL2RB/IL2RG activates JAK1/JAK3.
- JAK1/JAK3 activates STAT5A/STAT5B by phosphorylation.
- STAT5A/STAT5B induces expression of IL2.
- B2M binds RLA-A3 group (RLA-A3, 100328967 [MHC1], 100338822 [MHC1], 100339821 [MHC1], 100348995 [MHC1], 100349085 [MHC1], 100349247 [MHC1], 100349757 [MHC1], 100354611 [MHC1], 100355380 [MHC1]).
- FDPS indirectly activates HRAS group.
- CDKN2B inhibits the complex of CDK4 + CCND2/CCND3.
- The complex of CDK4 + CCND2/CCND3 phosphorylates RB1.
- RB1 dissociates from E2F1 group (E2F1, E2F2, E2F3, 127489175 [transcription factor E2F1]).
- MAD1L1/103347105 [MAD1] activates the complex of BUB1B + MAD2L1 + BUB3.
- MAD2L1 inhibits CDC20.
- BUB1B inhibits JUN.
- JUN induces expression of MMP7.
- ANAPC1 group (ANAPC1, ANAPC2, CDC27, ANAPC4, ANAPC5, CDC16, ANAPC7, CDC23, ANAPC10, ANAPC11, CDC26, ANAPC13, ANAPC15, ANAPC16, 127488420 [APC5], 100338921 [APC15], 100340312 [APC15], 127483727 [APC15]) inhibits PTTG1/100356870 [PTTG] and CCNB2 by ubiquitination.
- PTTG1/100356870 [PTTG] inhibits ESPL1.
- ATM/ATR activates CHEK1/CHEK2 by phosphorylation.
- CHEK1/CHEK2 activates TP53 by phosphorylation.
- TP53 induces expression of CDKN1A.
- CDKN1A inhibits the complex of CCNA2 group (CCNA2, CCNA1, CCNE1, CCNE2, 100352785 [CCNA]) + CDK2/127487420 [CDK2].
- The complex of CCNA2 group + CDK2/127487420 [CDK2] phosphorylates RB1.
- 100340625 [CDKN2A] inhibits the complex of CDK4 + CCND2/CCND3.
- TNF activates TNFRSF1A.
- TNFRSF1A indirectly activates MAP3K1 and MAP3K3.
- MAP3K3 activates the complex of IKBKB + IKBKG + CHUK by phosphorylation.
- The complex of IKBKB + IKBKG + CHUK phosphorylates NFKBIA.
- NFKBIA dissociates from NFKB1/RELA.
- NFKB1/RELA induces expression of IL2, IL2RA/100338113 [IL2RA], IL15, IL15RA/127487864 [IL15RA], IL6, CSF2, LTA, BCL2L1 and XIAP/100345253 [XIAP].
- MAP3K1 activates MAP2K4 by phosphorylation.
- MAP2K4 activates MAPK10/MAPK9/MAPK8 by phosphorylation.
- MAPK10/MAPK9/MAPK8 activates JUN by phosphorylation.
- IL1R1/IL1R2 indirectly activates MAP3K3.
- 108178285 [TRAV] indirectly activates MAP3K3.
- PIK3R3 group (PIK3R3, PIK3R1, PIK3CA, PIK3CB, PIK3CD) activates Phosphatidylinositol-3,4,5-trisphosphate.
- Phosphatidylinositol-3,4,5-trisphosphate activates AKT2/AKT3/AKT1.
- AKT2/AKT3/AKT1 indirectly activates JUN and the complex of IKBKB + IKBKG + CHUK.
- DLG1 activates PTEN.
- PTEN inhibits Phosphatidylinositol-3,4,5-trisphosphate.
- CD3D group (CD3D, CD3E, CD3G, 100339529 [CD3E], 100355340 [CD3G]) indirectly activates MAP3K3.
- LTBR indirectly activates MAP3K14.
- MAP3K14 activates CHUK by phosphorylation.
- CHUK activates RELB/NFKB2.
- RELB/NFKB2 induces expression of IL2, IL2RA/100338113 [IL2RA], IL15, IL15RA/127487864 [IL15RA], IL6, CSF2, LTA, BCL2L1 and XIAP/100345253 [XIAP].
- CD40 indirectly activates MAP3K14.
- TNFRSF13C indirectly activates MAP3K14.
- IKBKG activates CHUK.
- TGFB1 group (TGFB1, TGFB2, TGFB3, 100352301 [TGFB1], 103345448 [TGFB1]) activates TGFBR1/TGFBR2.
- TGFBR1/TGFBR2 activates SMAD2/SMAD3 by phosphorylation.
- ADCY2 group (ADCY2, ADCY3, ADCY4, ADCY5, ADCY6, ADCY7, ADCY8, ADCY9, 103347035 [ADCY1]) activates 3',5'-Cyclic AMP.
- 3',5'-Cyclic AMP activates PRKACA/PRKACB.
- PRKACA/PRKACB activates CREB1 group (CREB1, CREB3L2, CREB3L1, CREB3, CREB3L4, ATF2, ATF4, CREB5, ATF6B, 127493063 [ATF6B]) by phosphorylation.
- NFYB induces expression of RLA-DR-ALPHA group (RLA-DR-ALPHA, 100341358 [MHC2], Orcu-DQA, 100349408 [MHC2], 100349667 [MHC2], Orcu-DRB, RLA-DRB1, RLA-DQB, 100351416 [MHC2], RLA-DMA, 100352672 [MHC2], 100352927 [MHC2], RLA-DMB, 127482571 [MHC2]).
- The complex of SRF + ELK4 group (ELK4, ELK1, SPI1, ETS1, ETS2) induces expression of FOS, EGR1, FOSL1 and EGR2.
- TCF3 induces expression of POLB, LCK, BAX and CDKN2C.

## Genes
- SLC2A1 (100125988): solute carrier family 2 member 1 [K07299]
- NRP1 (100345279): neuropilin-1 isoform X1 [K06724]
- MYC (100327265): v-myc avian myelocytomatosis viral oncogene homolog [K04377]
- TRRAP (100347280): transformation/transcription domain-associated protein isoform X1 [K08874]
- KAT5 (100340634): histone acetyltransferase KAT5 isoform X4 [K11304; EC 2.3.1.48]
- CCND2 (100009036): cyclin D2 [K10151]
- ITGAL (100356927): integrin subunit alpha L [K05718]
- ITGB2 (100339049): integrin subunit beta 2 [K06464]
- ICAM1 (100345640): intercellular adhesion molecule 1 [K06490]
- HRAS (127486605): GTPase HRas isoform X1 [K02833]
- KRAS (100347487): KRAS proto-oncogene, GTPase [K07827]
- 127489236: GTPase KRas-like [K07827]
- NRAS (100344241): neuroblastoma RAS viral oncogene homolog [K07828]
- MAP2K1 (100009316): mitogen-activated protein kinase kinase 1 [K04368; EC 2.7.12.2]
- 127489461: LOW QUALITY PROTEIN: dual specificity mitogen-activated protein kinase kinase 1-like [K04368; EC 2.7.12.2]
- MAPK1 (100347345): mitogen-activated protein kinase 1 [K04371; EC 2.7.11.24]
- MAPK3 (100348561): mitogen-activated protein kinase 3 [K04371; EC 2.7.11.24]
- CD4 (100009152): CD4 molecule [K06454]
- TLN2 (100354375): talin 2 [K06271]
- TLN1 (100358920): talin 1 [K06271]
- RANBP3 (100348546): ran-binding protein 3 isoform X6 [K15304]
- RAN (100352306): RAN, member RAS oncogene family [K07936]
- 100357230: GTP-binding nuclear protein Ran [K07936]
- XPO1 (100343451): exportin 1 [K14290]
- CALR (100009050): calreticulin [K08057]
- CALR (100350417): calreticulin [K08057]
- CANX (100341645): calnexin [K08054]
- PPP3CA (100009423): protein phosphatase 3 catalytic subunit alpha [K04348; EC 3.1.3.16]
- PPP3CB (100009487): protein phosphatase 3 catalytic subunit beta [K04348; EC 3.1.3.16]
- PPP3CC (100356245): protein phosphatase 3 catalytic subunit gamma [K04348; EC 3.1.3.16]
- PPP3R2 (100344533): protein phosphatase 3 regulatory subunit B, beta [K06268]
- NFATC1 (100352378): nuclear factor of activated T-cells 1 [K04446]
- NFATC2 (100353824): nuclear factor of activated T-cells 2 [K17332]
- NFATC3 (100008859): nuclear factor of activated T-cells 3 [K17333]
- NFATC4 (100347003): nuclear factor of activated T-cells 4 [K17334]
- IL2RB (103346218): interleukin-2 receptor subunit beta [K05069]
- IL2RG (103351862): interleukin 2 receptor subunit gamma [K05070]
- JAK1 (100352594): Janus kinase 1 [K11217; EC 2.7.10.2]
- JAK3 (127486194): tyrosine-protein kinase JAK3 [K11218; EC 2.7.10.2]
- STAT5A (100348518): signal transducer and activator of transcription 5A [K11223]
- STAT5B (100348267): signal transducer and activator of transcription 5B [K11224]
- IL2 (100302458): interleukin 2 [K05429]
- 100328967: RLA class I histocompatibility antigen, alpha chain 19-1 precursor [K06751]
- 100338822: RLA class I histocompatibility antigen, alpha chain 11/11 [K06751]
- 100339821: LOW QUALITY PROTEIN: RLA class I histocompatibility antigen, alpha chain 11/11 [K06751]
- 100348995: RLA class I histocompatibility antigen, alpha chain 11/11 isoform X16 [K06751]
- 100349085: RLA class I histocompatibility antigen, alpha chain 11/11 [K06751]
- 100349247: HLA class I histocompatibility antigen, B alpha chain isoform X2 [K06751]
- 100349757: RLA class I histocompatibility antigen, alpha chain 11/11 [K06751]
- 100354611: H-2 class I histocompatibility antigen, Q10 alpha chain isoform X4 [K06751]
- 100355380: patr class I histocompatibility antigen, A-2 alpha chain isoform X2 [K06751]
- RLA-A3 (100356371): MHC class I antigen-like precursor [K06751]
- B2M (100350679): beta-2-microglobulin [K08055]
- FDPS (103350044): farnesyl diphosphate synthase [K00787; EC 2.5.1.1, 2.5.1.10]
- VDAC1 (100008751): voltage dependent anion channel 1 [K05862]
- 100349506: LOW QUALITY PROTEIN: voltage-dependent anion-selective channel protein 1-like [K05862]
- SLC25A4 (100009414): solute carrier family 25 member 4 [K05863]
- SLC25A5 (100337764): solute carrier family 25 member 5 [K05863]
- 100342972: solute carrier family 25 (mitochondrial adenine nucleotide translocator), member 4/5/6/31 [K05863]
- SLC25A31 (100346477): solute carrier family 25 member 31 [K05863]
- 100348057: solute carrier family 25 (mitochondrial adenine nucleotide translocator), member 4/5/6/31 [K05863]
- 100349768: ADP/ATP translocase 1 [K05863]
- 100354802: solute carrier family 25 (mitochondrial adenine nucleotide translocator), member 4/5/6/31 [K05863]
- 100356326: ADP/ATP translocase 2 [K05863]
- VDAC2 (100009473): voltage dependent anion channel 2 [K15040]
- VDAC3 (100008752): voltage dependent anion channel 3 [K15041]
- TSPO (100338710): translocator protein [K05770]
- TSPO2 (100347991): translocator protein 2 [K05770]
- VAC14 (100338733): protein VAC14 homolog isoform X1 [K15305]
- RANBP1 (100353385): ran-specific GTPase-activating protein isoform X1 [K15306]
- MAD1L1 (100348625): mitotic spindle assembly checkpoint protein MAD1 [K06679]
- 103347105: uncharacterized protein LOC103347105 [K06679]
- MAD2L1 (100354882): mitotic spindle assembly checkpoint protein MAD2A [K02537]
- BUB1B (100349688): mitotic checkpoint serine/threonine-protein kinase BUB1 beta isoform X6 [K06637; EC 2.7.11.1]
- BUB3 (100352365): mitotic checkpoint protein BUB3 isoform X1 [K02180]
- ANAPC1 (100348299): anaphase promoting complex subunit 1 [K03348]
- ANAPC2 (127486895): LOW QUALITY PROTEIN: anaphase-promoting complex subunit 2-like [K03349]
- CDC27 (100345196): cell division cycle 27 [K03350]
- ANAPC4 (100350229): anaphase promoting complex subunit 4 [K03351]
- ANAPC5 (100350286): anaphase promoting complex subunit 5 [K03352]
- 127488420: anaphase-promoting complex subunit 5 isoform X1 [K03352]
- CDC16 (100359101): cell division cycle 16 [K03353]
- ANAPC7 (100357348): anaphase promoting complex subunit 7 [K03354]
- CDC23 (100345665): cell division cycle 23 [K03355]
- ANAPC10 (100342311): anaphase promoting complex subunit 10 [K03357]
- ANAPC11 (100343351): anaphase promoting complex subunit 11 [K03358]
- ANAPC11 (100357094): anaphase-promoting complex subunit 11 [K03358]
- CDC26 (100358835): cell division cycle 26 [K03359]
- ANAPC13 (100352519): anaphase promoting complex subunit 13 [K12456]
- 100338921: anaphase-promoting complex subunit 15-like [K25228]
- 100340312: anaphase-promoting complex subunit 15-like [K25228]
- ANAPC15 (100342681): anaphase promoting complex subunit 15 [K25228]
- 127483727: anaphase-promoting complex subunit 15-like [K25228]
- ANAPC16 (100342147): anaphase promoting complex subunit 16 [K25229]
- CDC20 (100354874): cell division cycle 20 [K03363]
- PTTG1 (100356102): securin isoform X1 [K06635]
- 100356870: securin [K06635]
- ESPL1 (100356105): separin [K02365; EC 3.4.22.49]
- CCNB2 (100357416): cyclin B2 [K21770]
- CDKN2B (100351874): cyclin dependent kinase inhibitor 2B [K04685]
- 100340625: cyclin-dependent kinase inhibitor 2A [K06621]
- CDK4 (100009039): cyclin dependent kinase 4 [K02089; EC 2.7.11.22]
- CCND3 (100009038): cyclin D3 [K10152]
- CDKN1A (100348489): cyclin dependent kinase inhibitor 1A [K06625]
- CCNA2 (100134866): cyclin A2 [K06627]
- 100352785: cyclin-A2-like [K06627]
- CCNA1 (100358389): cyclin A1 [K06627]
- CCNE1 (100134864): cyclin E1 [K06626]
- CCNE2 (100134867): cyclin E2 [K06626]
- CDK2 (100134865): cyclin dependent kinase 2 [K02206; EC 2.7.11.22]
- 127487420: cyclin-dependent kinase 2 isoform X1 [K02206; EC 2.7.11.22]
- RB1 (100357431): retinoblastoma-associated protein isoform X1 [K06618]
- E2F1 (100356957): transcription factor E2F1 [K17454]
- 127489175: LOW QUALITY PROTEIN: transcription factor E2F1-like [K17454]
- E2F2 (100346379): transcription factor E2F2 [K09389]
- E2F3 (100353173): transcription factor E2F3 isoform X1 [K06620]
- ATM (100349299): ATM serine/threonine kinase [K04728; EC 2.7.11.1]
- ATR (100359062): ATR serine/threonine kinase [K06640; EC 2.7.11.1]
- CHEK1 (100345729): serine/threonine-protein kinase Chk1 [K02216; EC 2.7.11.1]
- CHEK2 (100339430): serine/threonine-protein kinase Chk2 isoform X1 [K06641; EC 2.7.11.1]
- TP53 (100009292): tumor protein p53 [K04451]
- PIK3R3 (100345250): phosphatidylinositol 3-kinase regulatory subunit gamma [K02649]
- PIK3R1 (100357841): phosphoinositide-3-kinase regulatory subunit 1 [K02649]
- PIK3CA (100337822): phosphatidylinositol-4,5-bisphosphate 3-kinase catalytic subunit alpha [K00922; EC 2.7.1.153]
- PIK3CB (100345181): phosphatidylinositol-4,5-bisphosphate 3-kinase catalytic subunit beta [K00922; EC 2.7.1.153]
- PIK3CD (100348663): phosphatidylinositol-4,5-bisphosphate 3-kinase catalytic subunit delta [K00922; EC 2.7.1.153]
- AKT2 (100342852): AKT serine/threonine kinase 2 [K04456; EC 2.7.11.1]
- AKT3 (100353706): AKT serine/threonine kinase 3 [K04456; EC 2.7.11.1]
- AKT1 (127486116): RAC-alpha serine/threonine-protein kinase isoform X1 [K04456; EC 2.7.11.1]
- DLG1 (100339253): discs large MAGUK scaffold protein 1 [K12076]
- PTEN (100358716): phosphatase and tensin homolog [K01110; EC 3.1.3.16, 3.1.3.48, 3.1.3.67]
- TNF (100009088): tumor necrosis factor [K03156]
- TNFRSF1A (100346106): TNF receptor superfamily member 1A [K03158]
- MAP3K1 (100348484): mitogen-activated protein kinase kinase kinase 1 [K04416; EC 2.7.11.25]
- MAP2K4 (100344852): mitogen-activated protein kinase kinase 4 [K04430; EC 2.7.12.2]
- MAPK10 (100337999): mitogen-activated protein kinase 10 [K04440; EC 2.7.11.24]
- MAPK9 (100342664): mitogen-activated protein kinase 9 [K04440; EC 2.7.11.24]
- MAPK8 (100346929): mitogen-activated protein kinase 8 [K04440; EC 2.7.11.24]
- JUN (100008856): Jun proto-oncogene, AP-1 transcription factor subunit [K04448]
- MMP7 (100357971): matrix metallopeptidase 7 [K01397; EC 3.4.24.23]
- IL1R1 (100352905): interleukin 1 receptor type 1 [K04386]
- IL1R2 (100344048): interleukin-1 receptor type 2 isoform X1 [K04387]
- 108178285: T cell receptor alpha chain V region [K10784]
- CD3D (100356153): T-cell surface glycoprotein CD3 delta chain isoform X1 [K06450]
- CD3E (100008616): T-cell surface glycoprotein CD3 epsilon chain precursor [K06451]
- 100339529: T-cell surface glycoprotein CD3 epsilon chain [K06451]
- CD3G (100352809): T-cell surface glycoprotein CD3 gamma chain isoform X1 [K06452]
- 100355340: T-cell surface glycoprotein CD3 gamma chain isoform X1 [K06452]
- MAP3K3 (100355324): mitogen-activated protein kinase kinase kinase 3 [K04421; EC 2.7.11.25]
- CHUK (100355888): conserved helix-loop-helix ubiquitous kinase [K04467; EC 2.7.11.10]
- IKBKB (100356401): inhibitor of nuclear factor kappa [K07209; EC 2.7.11.10]
- IKBKG (100328905): inhibitor of nuclear factor kappa [K07210]
- NFKBIA (100357341): NFKB inhibitor alpha [K04734]
- NFKB1 (100349426): nuclear factor kappa [K02580]
- RELA (127485184): transcription factor p65 isoform X1 [K04735]
- GPS2 (100338085): G protein pathway suppressor 2 isoform X4 [K15307]
- LTBR (100346624): lymphotoxin beta receptor [K03159]
- CD40 (100349106): CD40 molecule [K03160]
- TNFRSF13C (100350951): TNF receptor superfamily member 13C [K05151]
- MAP3K14 (100351032): mitogen-activated protein kinase kinase kinase 14 [K04466; EC 2.7.11.25]
- RELB (103346323): RELB proto-oncogene, NF-kB subunit [K09253]
- NFKB2 (100339928): nuclear factor kappa [K04469]
- ZFP36 (100340391): tristetraprolin [K15308]
- 100338113: interleukin-2 receptor subunit alpha [K05068]
- IL2RA (100358489): interleukin-2 receptor subunit alpha [K05068]
- IL15 (100009017): interleukin 15 [K05433]
- IL15RA (100358749): interleukin-15 receptor subunit alpha [K05074]
- IL15RA (100359262): interleukin 15 receptor subunit alpha [K05074]
- 127487864: interleukin-15 receptor subunit alpha-like isoform X1 [K05074]
- IL6 (100008733): interleukin 6 [K05405]
- CSF2 (100328720): colony stimulating factor 2 [K05427]
- LTA (100328931): lymphotoxin alpha [K05468]
- BCL2L1 (100008875): BCL2 like 1 [K04570]
- XIAP (100328700): X-linked inhibitor of apoptosis [K04725; EC 2.3.2.27]
- 100345253: E3 ubiquitin-protein ligase XIAP-like [K04725; EC 2.3.2.27]
- TGFB1 (100008645): transforming growth factor beta-1 [K13375]
- 100352301: transforming growth factor beta-1 [K13375]
- 103345448: transforming growth factor beta-1 [K13375]
- TGFB2 (100009371): transforming growth factor beta 2 [K13376]
- TGFB3 (100358982): transforming growth factor beta 3 [K13377]
- TGFBR1 (100345812): transforming growth factor beta receptor 1 [K04674; EC 2.7.11.30]
- TGFBR2 (100344335): transforming growth factor beta receptor 2 [K04388; EC 2.7.11.30]
- SMAD2 (100359137): SMAD family member 2 [K04500]
- SMAD3 (100346303): SMAD family member 3 [K23605]
- SMAD4 (100342294): SMAD family member 4 [K04501]
- 103347035: adenylate cyclase type 1 [K08041; EC 4.6.1.1]
- ADCY2 (100009201): adenylate cyclase 2 [K08042; EC 4.6.1.1]
- ADCY3 (100343958): adenylate cyclase 3 [K08043; EC 4.6.1.1]
- ADCY4 (100346742): adenylate cyclase 4 [K08044; EC 4.6.1.1]
- ADCY5 (100009315): adenylate cyclase 5 [K08045; EC 4.6.1.1]
- ADCY6 (100354934): adenylate cyclase 6 [K08046; EC 4.6.1.1]
- ADCY7 (100357357): adenylate cyclase 7 [K08047; EC 4.6.1.1]
- ADCY8 (100337882): adenylate cyclase 8 [K08048; EC 4.6.1.1]
- ADCY9 (100340877): adenylate cyclase 9 [K08049; EC 4.6.1.1]
- PRKACA (100008815): protein kinase cAMP-activated catalytic subunit alpha [K04345; EC 2.7.11.11]
- PRKACB (100342212): protein kinase cAMP-activated catalytic subunit beta [K04345; EC 2.7.11.11]
- NFYB (100343385): nuclear transcription factor Y subunit beta isoform X1 [K08065]
- RLA-DR-ALPHA (100328929): major histocompatibility complex, class II, DR alpha precursor [K06752]
- 100341358: RLA class II histocompatibility antigen [K06752]
- Orcu-DQA (100343144): SLA class II histocompatibility antigen, DQ haplotype D alpha chain [K06752]
- 100349408: HLA class II histocompatibility antigen [K06752]
- 100349667: HLA class II histocompatibility antigen [K06752]
- Orcu-DRB (100350168): HLA class II histocompatibility antigen, DRB1-4 beta chain [K06752]
- RLA-DRB1 (100350656): HLA class II histocompatibility antigen, DRB1 beta chain [K06752]
- RLA-DQB (100351163): HLA class II histocompatibility antigen, DQ beta 1 chain [K06752]
- 100351416: HLA class II histocompatibility antigen [K06752]
- RLA-DMA (100352415): histocompatibility antigen DM heterodimer heavy chain-like precursor [K06752]
- 100352672: HLA class II histocompatibility antigen [K06752]
- 100352927: RLA class II histocompatibility antigen [K06752]
- RLA-DMB (100355948): histocompatibility antigen DM heterodimer light chain-like precursor [K06752]
- 127482571: MHC class II antigen [K06752]
- SRF (100354695): serum response factor [K04378]
- ELK4 (100348164): ELK4, ETS transcription factor [K04376]
- ELK1 (100340952): ELK1, ETS transcription factor [K04375]
- SPI1 (103351779): LOW QUALITY PROTEIN: transcription factor PU.1 [K09438]
- ETS1 (100009373): ETS proto-oncogene 1, transcription factor [K02678]
- ETS2 (100350788): ETS proto-oncogene 2, transcription factor [K21932]
- TBP (100343365): TATA-box binding protein [K03120]
- TBPL1 (100346981): TATA-box binding protein like 1 [K03120]
- TBPL2 (100349947): TATA-box binding protein like 2 [K03120]
- FOS (100338345): Fos proto-oncogene, AP-1 transcription factor subunit [K04379]
- EGR1 (100009491): early growth response 1 [K09203]
- FOSL1 (100338208): FOS like 1, AP-1 transcription factor subunit [K04502]
- EGR2 (100351345): E3 SUMO-protein ligase EGR2 isoform X2 [K12496]
- CREB1 (100351999): cAMP responsive element binding protein 1 [K05870]
- CREB3L2 (100343130): cAMP responsive element binding protein 3 like 2 [K09048]
- CREB3L1 (100345475): cAMP responsive element binding protein 3 like 1 [K09048]
- CREB3 (100357876): cAMP responsive element binding protein 3 [K09048]
- CREB3L4 (100358175): cAMP responsive element binding protein 3 like 4 [K09048]
- ATF2 (100355367): activating transcription factor 2 [K04450]
- ATF4 (100339383): activating transcription factor 4 [K04374]
- CREB5 (100357483): cAMP responsive element binding protein 5 [K09047]
- ATF6B (100357489): activating transcription factor 6 beta [K09049]
- 127493063: cyclic AMP-dependent transcription factor ATF-6 beta-like isoform X1 [K09049]
- CRTC2 (100358960): CREB regulated transcription coactivator 2 [K16333]
- CRTC3 (100338531): CREB-regulated transcription coactivator 3 isoform X3 [K16334]
- CREBBP (100340619): CREB binding protein [K04498; EC 2.3.1.48]
- EP300 (100354135): E1A binding protein p300 [K04498; EC 2.3.1.48]
- KAT2B (100346295): lysine acetyltransferase 2B [K06062; EC 2.3.1.48]
- KAT2A (100347774): lysine acetyltransferase 2A [K06062; EC 2.3.1.48]
- 100353065: histone acetyltransferase KAT2B-like [K06062; EC 2.3.1.48]
- TCF3 (127485528): transcription factor E2-alpha isoform X1 [K09063]
- POLB (100348691): DNA polymerase beta [K02330; EC 2.7.7.7, 4.2.99.-]
- LCK (100349102): LCK proto-oncogene, Src family tyrosine kinase [K05856; EC 2.7.10.2]
- BAX (100355675): BCL2 associated X, apoptosis regulator [K02159]
- CDKN2C (100358955): cyclin-dependent kinase inhibitor 2C [K06622]
- MSX2 (100343959): homeobox protein MSX-2 [K09341]
- MSX1 (103345887): homeobox protein MSX-1 [K09341]

## Compounds on the reference map, across all species
Hydrogen peroxide; Calcium cation; Potassium cation; 3',5'-Cyclic AMP; Phosphatidylinositol-3,4,5-trisphosphate

## Related pathways
- Nucleocytoplasmic transport; MAPK signaling pathway; NF-kappa B signaling pathway; Cell cycle; p53 signaling pathway; PI3K-Akt signaling pathway; Apoptosis; TGF-beta signaling pathway; Antigen processing and presentation; T cell receptor signaling pathway; TNF signaling pathway

## References
- Matsuoka M and Jeang KT. Human T-cell leukaemia virus type 1 (HTLV-1) infectivity and cellular transformation. Nat Rev Cancer 7:270-80 (2007) doi:10.1038/nrc2111
- Grassmann R et al. Molecular mechanisms of cellular transformation by HTLV-1 Tax. Oncogene 24:5976-85 (2005) doi:10.1038/sj.onc.1208978
- Boxus M et al. The HTLV-1 Tax interactome. Retrovirology 5:76 (2008) doi:10.1186/1742-4690-5-76
- Jones KS et al. Molecular aspects of HTLV-1 entry: functional domains of the HTLV-1 surface subunit (SU) and their relationships to the entry receptors. Viruses 3:794-810 (2011) doi:10.3390/v3060794
- Ghez D et al. Current concepts regarding the HTLV-1 receptor complex. Retrovirology 7:99 (2010) doi:10.1186/1742-4690-7-99
- Sinet F. Complex splicing in the human T-cell leukemia virus (HTLV) family of retroviruses: a number of proteins play a key role in the establishment and maintenance of viral infection. BioSciences Master Reviews, July 2013
- Sattentau Q. Avoiding the void: cell-to-cell spread of human viruses. Nat Rev Microbiol 6:815-26 (2008) doi:10.1038/nrmicro1972
- Vicente-Manzanares M and Sanchez-Madrid F. Role of the cytoskeleton during leukocyte responses. Nat Rev Immunol 4:110-22 (2004) doi:10.1038/nri1268
- Dutartre H et al. Cell-Free versus Cell-to-Cell Infection by Human Immunodeficiency Virus Type 1 and Human T-Lymphotropic Virus Type 1: Exploring the Link among Viral Source, Viral Trafficking, and Viral Replication. J Virol 90:7607-17 (2016) doi:10.1128/JVI.00407-16
- Awasthi S et al. A human T-cell lymphotropic virus type 1 enhancer of Myc transforming potential stabilizes Myc-TIP60 transcriptional interactions. Mol Cell Biol 25:6178-98 (2005) doi:10.1128/MCB.25.14.6178-6198.2005
- Edwards D et al. Orf-I and orf-II-encoded proteins in HTLV-1 infection and persistence. Viruses 3:861-85 (2011) doi:10.3390/v3060861
- Nakano K and Watanabe T. HTLV-1 Rex Tunes the Cellular Environment Favorable for Viral Replication. Viruses 8:58 (2016) doi:10.3390/v8030058
- Shida H. Role of Nucleocytoplasmic RNA Transport during the Life Cycle of Retroviruses. Front Microbiol 3:179 (2012) doi:10.3389/fmicb.2012.00179
- Bai XT and Nicot C. Overview on HTLV-1 p12, p8, p30, p13: accomplices in persistent infection and viral pathogenesis. Front Microbiol 3:400 (2012) doi:10.3389/fmicb.2012.00400
- Taylor JM and Nicot C. HTLV-1 and apoptosis: role in cellular transformation and recent advances in therapeutic approaches. Apoptosis 13:733-47 (2008) doi:10.1007/s10495-008-0208-7
- D'Agostino DM et al. The human T-cell leukemia virus type 1 p13II protein: effects on mitochondrial function and cell growth. Cell Death Differ 12 Suppl 1:905-15 (2005) doi:10.1038/sj.cdd.4401576
- Silic-Benussi M et al. HTLV-1 p13, a small protein with a busy agenda. Mol Aspects Med 31:350-8 (2010) doi:10.1016/j.mam.2010.03.001
- Fuentes-Gonzalez AM et al. The modulation of apoptosis by oncogenic viruses. Virol J 10:182 (2013) doi:10.1186/1743-422X-10-182
- Qu Z and Xiao G. Human T-cell lymphotropic virus: a model of NF-kappaB-associated tumorigenesis. Viruses 3:714-49 (2011) doi:10.3390/v3060714
- Saggioro D. Anti-apoptotic effect of Tax: an NF-kappaB path or a CREB way? Viruses 3:1001-14 (2011) doi:10.3390/v3071001
- Harhaj EW and Harhaj NS. Mechanisms of persistent NF-kappaB activation by HTLV-I tax. IUBMB Life 57:83-91 (2005) doi:10.1080/15216540500078715
- Sun SC and Yamaoka S. Activation of NF-kappaB by HTLV-I and implications for cell transformation. Oncogene 24:5952-64 (2005) doi:10.1038/sj.onc.1208969
- Geleziunas R et al. Human T-cell leukemia virus type 1 Tax induction of NF-kappaB involves activation of the IkappaB kinase alpha (IKKalpha) and IKKbeta cellular kinases. Mol Cell Biol 18:5157-65 (1998) PMID:9710600
- Nakachi S et al. Human T-cell leukemia virus type 1 tax transactivates the matrix metalloproteinase 7 gene via JunD/AP-1 signaling. Biochim Biophys Acta 1813:731-41 (2011) doi:10.1016/j.bbamcr.2011.02.002
- James CD and Roberts S. Viral Interactions with PDZ Domain-Containing Proteins-An Oncogenic Trait? Pathogens 5:E8 (2016) doi:10.3390/pathogens5010008
- Cherian MA et al. Akt Pathway Activation by Human T-cell Leukemia Virus Type 1 Tax Oncoprotein. J Biol Chem 290:26270-81 (2015) doi:10.1074/jbc.M115.684746
- Mori N et al. Human T-cell leukemia virus type I oncoprotein Tax represses Smad-dependent transforming growth factor beta signaling through interaction with CREB-binding protein/p300. Blood 97:2137-44 (2001) doi:10.1182/blood.v97.7.2137
- Azran I et al. Role of Tax protein in human T-cell leukemia virus type-I leukemogenicity. Retrovirology 1:20 (2004) doi:10.1186/1742-4690-1-20
- Yoshida M. Multiple viral strategies of HTLV-1 for dysregulation of cell growth control. Annu Rev Immunol 19:475-96 (2001) doi:10.1146/annurev.immunol.19.1.475
- Gabet AS et al. Inactivation of hTERT transcription by Tax. Oncogene 22:3734-41 (2003) doi:10.1038/sj.onc.1206468
